Organism: Chenopodium quinoa
Source: MapMan bin assignment (MapMan store resource 546)

Bifunctional beta-D-xylosidase (6):
aur62008291-ra, aur62018438-ra, aur62031052-ra, aur62031053-ra, aur62008290-ra, aur62020995-ra

Bifunctional beta-D-xylosidase (15):
aur62011825-ra, aur62032877-ra, aur62005884-ra, aur62034083-ra, aur62024669-ra, aur62043458-ra, aur62027725-ra, aur62016098-ra, aur62035046-ra, aur62043776-ra, aur62016137-ra, aur62027384-ra, aur62042957-ra, aur62042956-ra, aur62031299-ra

MapMan bin: Cell wall organisation > pectin > rhamnogalacturonan I > modification and degradation > alpha-L-arabinofuranosidase activities
Identifier: 21.3.2.2.4
Parent bin: Cell wall organisation > pectin > rhamnogalacturonan I > modification and degradation
Child terms with annotated genes: Cell wall organisation > pectin > rhamnogalacturonan I > modification and degradation > alpha-L-arabinofuranosidase activities > bifunctional alpha-L-arabinofuranosidase and beta-D-xylosidase (ASD) (6); Cell wall organisation > pectin > rhamnogalacturonan I > modification and degradation > alpha-L-arabinofuranosidase activities > bifunctional alpha-L-arabinofuranosidase and beta-D-xylosidase (BXL) (15)
